2219225.11 (emmamglass/ProbioticsAndWomensHealth): genome-scale metabolic model of Pseudomonas asiatica
File 2219225.11.sbml in the GitHub repository emmamglass/ProbioticsAndWomensHealth.

The model has 1534 reactions, 1592 metabolites and 1765 genes. Metabolites by compartment: cytosol 1550, extracellular 42.
The model file names no subsystems; reactions are grouped by the subsystem or pathway that their identifiers have in BiGG, VMH, KEGG or MetaCyc, so a group may be only a fragment of its pathway.

Subsystems (reactions, genes):
- Reactions with no subsystem: 112, 251
- Purine metabolism: 93, 156
- Pyrimidine metabolism: 77, 74
- Arginine and proline metabolism: 57, 94
- Porphyrin and chlorophyll metabolism: 50, 64
- Exchange and demand reactions: 43, 0
- Fatty acid biosynthesis: 36, 46
- Transport: 36, 0
- Glycine, serine and threonine metabolism: 34, 78
- Cysteine and methionine metabolism: 33, 43
- Glycolysis / Gluconeogenesis: 28, 81
- Phenylalanine metabolism: 27, 64
- Pentose phosphate pathway: 27, 46
- Ubiquinone and other terpenoid-quinone biosynthesis: 26, 43
- Nicotinate and nicotinamide metabolism: 24, 48
- Metabolism of xenobiotics by cytochrome P450: 24, 23
- Valine, leucine and isoleucine degradation: 23, 50
- Benzoate degradation: 23, 48
- Tyrosine metabolism: 23, 22
- Phenylalanine, tyrosine and tryptophan biosynthesis: 22, 45
- Fatty acid elongation: 21, 22
- Alanine, aspartate and glutamate metabolism: 21, 42
- Lipopolysaccharide biosynthesis: 19, 25
- Valine, leucine and isoleucine biosynthesis: 18, 18
- Pyruvate metabolism: 18, 34
- Glycerophospholipid metabolism: 18, 28
- Glyoxylate and dicarboxylate metabolism: 17, 54
- Fructose and mannose metabolism: 16, 22
- Folate biosynthesis: 16, 23
- Histidine metabolism: 16, 29
- One carbon pool by folate: 15, 21
- Tryptophan metabolism: 15, 26
- Pantothenate and CoA biosynthesis: 15, 21
- Amino sugar and nucleotide sugar metabolism: 14, 19
- Vitamin B6 metabolism: 14, 12
- Citrate cycle (TCA cycle): 13, 26
- Steroid hormone biosynthesis: 13, 5
- Fluorobenzoate degradation: 13, 15
- Chlorocyclohexane and chlorobenzene degradation: 13, 13
- Fatty Acid Degradation: 12, 54
- Xylene degradation: 12, 8
- Methane metabolism: 12, 18
- Terpenoid backbone biosynthesis: 12, 12
- Glutathione metabolism: 11, 16
- Starch and sucrose metabolism: 11, 13
- Lysine biosynthesis: 11, 30
- Drug metabolism - other enzymes: 11, 11
- Riboflavin metabolism: 11, 15
- Glycerolipid metabolism: 10, 21
- Propanoate metabolism: 10, 16
- Limonene and pinene degradation: 9, 20
- Nitrogen metabolism: 9, 22
- Aminobenzoate degradation: 9, 14
- Lysine degradation: 9, 9
- Selenocompound metabolism: 9, 30
- Thiamine metabolism: 9, 13
- Chloroalkane and chloroalkene degradation: 9, 25
- Ascorbate and aldarate metabolism: 9, 13
- beta-Alanine metabolism: 8, 30
- Streptomycin biosynthesis: 8, 15
- Sulfur metabolism: 8, 25
- Butanoate metabolism: 8, 9
- Drug metabolism - cytochrome P450: 8, 24
- Biotin metabolism: 7, 12
- Glucosinolate biosynthesis: 7, 2
- Pentose and glucuronate interconversions: 6, 14
- Peptidoglycan biosynthesis: 6, 12
- Geraniol degradation: 5, 10
- Galactose metabolism: 5, 9
- Taurine and hypotaurine metabolism: 5, 9
- Inositol phosphate metabolism: 5, 5
- Styrene degradation: 5, 12
- Cyanoamino acid metabolism: 5, 8
- Toluene degradation: 5, 10
- Primary bile acid biosynthesis: 5, 2
- Phosphonate and phosphinate metabolism: 4, 7
- Steroid degradation: 4, 9
- D-Glutamine and D-glutamate metabolism: 4, 8
- Penicillin and cephalosporin biosynthesis: 4, 7
- Biosynthesis of type II polyketide products: 4, 3
- Steroid biosynthesis: 4, 1
- Biosynthesis of unsaturated fatty acids: 3, 20
- Nitrotoluene degradation: 3, 3
- fatty acid beta-oxidation II (peroxisome): 3, 21
- Phenylpropanoid biosynthesis: 3, 4
- Naphthalene degradation: 3, 12
- C5-Branched dibasic acid metabolism: 3, 5
- Synthesis and degradation of ketone bodies: 3, 6
- Retinol metabolism: 3, 9
- alpha-Linolenic acid metabolism: 3, 2
- Monoterpenoid biosynthesis: 3, 1
- molybdenum cofactor biosynthesis: 2, 10
- Sphingolipid metabolism: 2, 5
- Caprolactam degradation: 2, 14
- D-Arginine and D-ornithine metabolism: 2, 1
- Arachidonic acid metabolism: 2, 3
- D-Alanine metabolism: 2, 5
- Biosynthesis of ansamycins: 2, 5
- Carbon fixation in photosynthetic organisms: 2, 5
- Aminoacyl-tRNA biosynthesis: 2, 3
- Carbon fixation pathways in prokaryotes: 2, 4
- Atrazine degradation: 2, 1
- Butirosin and neomycin biosynthesis: 2, 4
- cyanate degradation: 1, 7
- superpathway of seleno-compound metabolism: 1, 2
- Lipoic acid metabolism: 1, 2
- beta-alanine biosynthesis II: 1, 6
- base-degraded thiamine salvage: 1, 2
- pyruvate fermentation to acetate and lactate I: 1, 12
- enterobacterial common antigen biosynthesis: 1, 2
- N-Glycan biosynthesis: 1, 1
- Kdo transfer to lipid IVA III (Chlamydia): 1, 3
- superpathway of cytosolic glycolysis (plants), pyruvate dehydrogenase and TCA cycle: 1, 8
- citrate lyase activation: 1, 3
- dTDP-3-acetamido-alpha-D-fucose biosynthesis: 1, 1
- gallate degradation II: 1, 2
- Novobiocin biosynthesis: 1, 1
- sulfide oxidation III (persulfide dioxygenase): 1, 1
- unsaturated, even numbered fatty acid beta-oxidation: 1, 7
- acetyl-CoA fermentation to butanoate II: 1, 2
- Biosynthesis of siderophore group nonribosomal peptides: 1, 1
- itaconate biosynthesis II: 1, 1
- Ether lipid metabolism: 1, 2
- ribose phosphorylation: 1, 1
- S-methyl-5'-thioadenosine degradation III: 1, 1
- glycerol degradation V: 1, 1
- Polyketide sugar unit biosynthesis: 1, 1
- benzoyl-CoA degradation I (aerobic): 1, 1
- superpathway of (Kdo)2-lipid A biosynthesis: 1, 1
- Ethylbenzene degradation: 1, 2
- Biosynthesis of type II polyketide backbone: 1, 1
- L-lysine biosynthesis I: 1, 0
- iron reduction and absorption: 1, 0
- type IV lipoteichoic acid biosynthesis (S. pneumoniae): 1, 0
- nitrite-dependent anaerobic methane oxidation: 1, 0

Biomass reaction Biomass Reaction: 0.4 Protein biosynthesis + 0.15 RNA transcription + 0.05 DNA replication + 0.05 Lipid + 0.2 Cofactor Pool + 20 H2O + 20 ATP => Biomass + 20 ADP + 20 Phosphate